Glutathione metabolism in Corynebacterium neomassiliense
Subsystem of 2079482.3 (emmamglass/ProbioticsAndWomensHealth), a genome-scale metabolic model of Corynebacterium neomassiliense. It holds 5 reactions and 9 genes.
The model file names no subsystems; reactions are grouped by the subsystem or pathway that their identifiers have in BiGG, VMH, KEGG or MetaCyc, so a group may be only a fragment of its pathway.
The model names genes by KEGG entries, such as cter:A606_03450. These are probably homologs, not this organism's own genes.

1. Cytosol Aminopeptidase, EC 3.4.11.1, 3.4.11.2, 3.4.11.23
   R-S-Cysteinylglycine + H2O <=> R-S-Alanine + Glycine  (cytosol)
   Genes: cter:A606_03450 or cter:A606_07585 or cter:A606_04470

2. L-cysteinylglycine dipeptidase, EC 3.4.11.1, 3.4.11.2, 3.4.11.23
   Cys-Gly + H2O <=> Glycine + L-Cysteine  (cytosol)
   Genes: cter:A606_03450 or cter:A606_07585 or cter:A606_04470

3. Gamma-Glutamylcysteine Synthetase, EC 6.3.2.2
   L-Cysteine + ATP + L-Glutamate => gamma-Glutamylcysteine + ADP + Phosphate + H+  (cytosol)
   Genes: req:REQ_04660 or fre:Franean1_2292 or cter:A606_01830 or cter:A606_09185

4. Isocitrate Dehydrogenase (Nadp+), EC 1.1.1.42
   NADP + Isocitrate => NADPH + CO2 + 2-Oxoglutarate  (cytosol)
   Genes: cter:A606_09105

5. S-adenosylmethioninamine:cadaverine 3-aminopropyltransferase, EC 2.5.1.16
   Cadaverine + S-Adenosylmethioninamine <=> Aminopropylcadaverine + H+ + 5-Methylthioadenosine  (cytosol)
   Genes: thig:FE785_02555

Genes: req:REQ_04660, fre:Franean1_2292, cter:A606_01830, cter:A606_09185, cter:A606_03450, cter:A606_07585, cter:A606_04470, cter:A606_09105, thig:FE785_02555